Pathway: Cadherin signaling - Haliotis asinina (tropical abalone)
KEGG pathway hasi04519
Organism: Haliotis asinina (tropical abalone) (Eukaryotes > Animals > other Protostomes > Mollusks)
Derived from the reference map by orthology, which does not show that the pathway is active here.
Only part of this genome's gene assignments is listed here.

Interactions and regulation (reference wiring, genes placed by orthology):
- Key: -> activation, -| inhibition, => induced expression, =| repressed expression, --- binding, -+- dissociation, ..> indirect effect, -/- lost interaction, ... state change.
- the complex of 137295990 [C3ORF10] + 137262224 [NCKAP1] + 137273931 [CYFIP] -> 137273116 [ARPC5] group (137273116 [ARPC5], 137295938 [ARPC4], 137255225 [ARPC3], 137283353 [ARPC1A_B], 137298910 [ACTR3], 137293428 [ACTR2], 137256009 [ARPC2])
- 137273116 [ARPC5] group -> 137290553 [ACTB_G1]/137290557 [ACTB_G1]/137290563 [ACTB_G1]
- 137295969 [WNT16] group (137295969 [WNT16], 137298860 [WNT1], 137295930 [WNT2], 137296803 [WNT5], 137298862 [WNT6], 137296681 [WNT7], 137298861 [WNT10], 137281348 [WNT11], 137298936 [WNT9]) -> the complex of 137262275 [LRP5_6] + 137286217 [FZD9_10] group (137286217 [FZD9_10], 137298880 [FZD5_8], 137299020 [FZD1_7], 137286366 [FZD4])
- the complex of 137262275 [LRP5_6] + 137286217 [FZD9_10] group -> 137267977 [DVL]
- 137267977 [DVL] -| the complex of 137286518 [GSK3B] + 137284988 [AXIN1]
- 137260917 [CTNND2] -> 137273323 [VAV]
- 137260917 [CTNND2] -| 137296202 [RHOA]/137296686 [RHOA]
- 137273323 [VAV] -> 137267901 [CDC42]/137293636 [CDC42]/137294552 [CDC42]
- 137296202 [RHOA]/137296686 [RHOA] -> 137291419 [ROCK1]
- 137291419 [ROCK1] -> 137284246 [IKBKA] (indirect effect)
- 137284246 [IKBKA] -> 137258695 [NFKBIA] (phosphorylation)
- 137298848 [CTNNB1] -> 137298848 [CTNNB1] (indirect effect)
- 137298848 [CTNNB1] -+- 137265228 [CTNNA]
- 137298848 [CTNNB1] -> the complex of 137283347 [TCF7L2] + 137274264 [EP300]
- 137265228 [CTNNA] -| 137284246 [IKBKA]
- 137286518 [GSK3B] -| 137298848 [CTNNB1] (phosphorylation)
- 137284988 [AXIN1] -> the complex of 137286518 [GSK3B] + 137265604 [CSNK1A]
- 137298848 [CTNNB1] --- 137265228 [CTNNA]
- 137265228 [CTNNA] --- 137257731 [AJUBA]; 137290553 [ACTB_G1]/137290557 [ACTB_G1]/137290563 [ACTB_G1]; 137286467 [AF6]/137261940 [VCL]/137293422 [ACTN1_4]
- 137265228 [CTNNA] -> 137255664 [NF2]
- 137257731 [AJUBA] -> the complex of 137286241 [TEAD] + 137281865 [YAP1] (indirect effect)
- 137257731 [AJUBA] -| the complex of 137287489 [LATS1_2] + 137285070 [MOB1]
- the complex of 137287489 [LATS1_2] + 137285070 [MOB1] -| the complex of 137286241 [TEAD] + 137281865 [YAP1] (phosphorylation)
- 137286467 [AF6]/137261940 [VCL]/137293422 [ACTN1_4] --- 137290553 [ACTB_G1]/137290557 [ACTB_G1]/137290563 [ACTB_G1]
- 137255664 [NF2] -> 137294265 [SAV1]
- 137294265 [SAV1] -> 137287489 [LATS1_2] (phosphorylation)
- 137272138 [PCDHD1] group (137272138 [PCDHD1], 137272139 [PCDHD1], 137274116 [PCDHD1], 137274190 [PCDHD1], 137274191 [PCDHD1], 137274192 [PCDHD1], 137274207 [PCDHD1], 137274453 [PCDHD1], 137274457 [PCDHD1], 137274458 [PCDHD1], 137274460 [PCDHD1], 137274461 [PCDHD1], 137274533 [PCDHD1], 137274658 [PCDHD1], 137274660 [PCDHD1]) -| 137254745 [PPP1C]/137284730 [PPP1C]/137293847 [PPP1C]; 137298848 [CTNNB1]
- 137297690 [EGFR] -> 137286618 [RRAS2]/137255871 [MRAS]/137262285 [KRAS] (indirect effect)
- 137278344 [MAP2K1] -> 137254966 [ERK] (phosphorylation)
- the complex of 137295990 [C3ORF10] + 137262224 [NCKAP1] + 137273931 [CYFIP] -> 137273116 [ARPC5] group
- 137290553 [ACTB_G1]/137290557 [ACTB_G1]/137290563 [ACTB_G1] -> 137272101 [GABRA] group (137272101 [GABRA], 137272621 [GABRA], 137272686 [GABRA], 137273009 [GABRA], 137272622 [GABRB], 137272685 [GABRB]) (indirect effect)
- 137261175 [SHOC2] -> 137286618 [RRAS2]/137255871 [MRAS]/137262285 [KRAS]
- 137262250 [USH1C]/137284558 [USH1G] --- 137255613 [MYO1] group (137255613 [MYO1], 137255689 [MYO1], 137277721 [MYO1], 137298518 [MYO1])
- 137295969 [WNT16] group -> the complex of 137262275 [LRP5_6] + 137286217 [FZD9_10] group
- the complex of 137262275 [LRP5_6] + 137286217 [FZD9_10] group -> 137298848 [CTNNB1] (indirect effect)
- 137298848 [CTNNB1] -> the complex of 137283347 [TCF7L2] + 137274264 [EP300]
- 137274239 [FAT4]/137297321 [FAT4] --- the complex of 137291809 [MPDZ] + 137293395 [MPP5]; 137268678 [RERE]
- 137295667 [CELSR1] --- the complex of 137295667 [CELSR1] + 137289766 [VANGL]
- 137274179 [FAT1_3] --- 137268678 [RERE]; 137262224 [NCKAP1]/137273931 [CYFIP]/137295990 [C3ORF10]
- 137289766 [VANGL] -> 137297413 [PRICKLE]
- 137296803 [WNT5]/137281348 [WNT11] -> the complex of 137295667 [CELSR1] + 137286217 [FZD9_10] group
- the complex of 137295667 [CELSR1] + 137286217 [FZD9_10] group -> 137267977 [DVL]
- 137267977 [DVL] -> 137294471 [DAAM]
- 137294471 [DAAM] -+- 137296202 [RHOA]/137296686 [RHOA]
- 137296202 [RHOA]/137296686 [RHOA] -> 137285053 [JNK] (indirect effect)

Genes:
- 137295930: wingless-type MMTV integration site family, member 2 [K00182]
- 137296803: wingless-type MMTV integration site family, member 5 [K00444]
- 137298862: wingless-type MMTV integration site family, member 6 [K00445]
- 137296681: wingless-type MMTV integration site family, member 7 [K00572]
- 137298936: wingless-type MMTV integration site family, member 9 [K01064]
- 137298861: wingless-type MMTV integration site family, member 10 [K01357]
- 137281348: wingless-type MMTV integration site family, member 11 [K01384]
- 137295969: wingless-type MMTV integration site family, member 16 [K01558]
- 137298848: catenin beta 1 [K02105]
- 137284988: axin-1-like isoform X1 [K02157]
- 137267977: segment polarity protein dishevelled [K02353]
- 137286366: frizzled 4 [K02354]
- 137298880: frizzled 5/8 [K02375]
- 137299020: frizzled 1/7 [K02432]
- 137286217: frizzled 9/10 [K02842]
- 137262275: low density lipoprotein receptor-related protein 5/6 [K03068]
- 137286518: glycogen synthase kinase 3 beta [K03083; EC 2.7.11.26]
- 137298860: wingless-type MMTV integration site family, member 1 [K03209]
- 137297690: epidermal growth factor receptor [K04361; EC 2.7.10.1]
- 137278344: mitogen-activated protein kinase kinase 1 [K04368; EC 2.7.12.2]
- 137254966: mitogen-activated protein kinase 1/3 [K04371; EC 2.7.11.24]
- 137267901: cdc42 homolog [K04393]
- 137293636: cdc42 homolog [K04393]
- 137294552: cdc42 homolog [K04393]
- 137285053: mitogen-activated protein kinase 8/9/10 (c-Jun N-terminal kinase) [K04440; EC 2.7.11.24]
- 137295941: mitogen-activated protein kinase 14-like isoform X1 [K04441; EC 2.7.11.24]
- 137284246: inhibitor of nuclear factor kappa-B kinase subunit alpha [K04467; EC 2.7.11.10]
- 137283347: transcription factor 7-like 2 [K04491]
- 137274264: E1A/CREB-binding protein [K04498; EC 2.3.1.48]
- 137289766: vang-like [K04510]
- 137297413: prickle [K04511]
- 137294471: dishevelled associated activator of morphogenesis [K04512]
- 137296202: ras-like GTP-binding protein RHO isoform X1 [K04513]
- 137296686: transforming protein RhoA-like [K04513]
- 137291419: Rho-associated protein kinase 1 [K04514; EC 2.7.11.39]
- 137293940: presenilin 2 [K04522; EC 3.4.23.-]
- 137295667: cadherin EGF LAG seven-pass G-type receptor 1 [K04600]
- 137258695: NF-kappa-B inhibitor cactus-like [K04734]
- 137278277: voltage-gated sodium channel type V alpha [K04838]
- 137296186: proto-oncogene tyrosine-protein kinase Met [K05099; EC 2.7.10.1]
- 137281980: RYK receptor-like tyrosine kinase [K05128; EC 2.7.10.1]
- 137272101: gamma-aminobutyric acid receptor subunit alpha [K05175]
- 137272621: gamma-aminobutyric acid receptor subunit alpha [K05175]
- 137272686: gamma-aminobutyric acid receptor subunit alpha [K05175]
- 137273009: gamma-aminobutyric acid receptor subunit alpha [K05175]
- 137272622: gamma-aminobutyric acid receptor subunit beta [K05181]
- 137272685: gamma-aminobutyric acid receptor subunit beta [K05181]
- 137268678: arginine-glutamic acid dipeptide repeats protein [K05628]
- 137265228: catenin alpha [K05691]
- 137290553: actin, cytoplasmic 1-like [K05692]
- 137290557: actin, cytoplasmic 2 [K05692]
- 137290563: actin, cytoplasmic 1-like [K05692]
- 137293422: actinin alpha 1/4 [K05699]
- 137261940: vinculin [K05700]
- 137286467: afadin [K05702]
- 137290732: focal adhesion kinase 1-like isoform X1 [K05725; EC 2.7.10.2]
- 137273323: guanine nucleotide exchange factor VAV [K05730]
- 137273931: cytoplasmic FMR1 interacting protein [K05749]
- 137262224: NCK-associated protein 1 [K05750]
- 137295990: chromosome 3 open reading frame 10 [K05752]
- 137273116: actin related protein 2/3 complex, subunit 5 [K05754]
- 137295938: actin related protein 2/3 complex, subunit 4 [K05755]
- 137255225: actin related protein 2/3 complex, subunit 3 [K05756]
- 137283353: actin related protein 2/3 complex, subunit 1A/1B [K05757]
- 137256009: actin related protein 2/3 complex, subunit 2 [K05758]
- 137293395: MAGUK p55 subfamily member 5 [K06091]
- 137291809: multiple PDZ domain protein [K06095]
- 137279595: presenilin enhancer 2 [K06170]
- 137291947: nicastrin [K06171]
- 137260913: gamma-secretase subunit APH-1 [K06172]
- 137254745: serine\/threonine-protein phosphatase PP1-gamma catalytic subunit B [K06269; EC 3.1.3.16]
- 137284730: uncharacterized protein [K06269; EC 3.1.3.16]
- 137293847: serine\/threonine-protein phosphatase PP1-beta catalytic subunit [K06269; EC 3.1.3.16]
- 137298319: 14-3-3 protein epsilon-like [K06630]
- 137285070: MOB kinase activator 1 [K06685]
- 137294261: disintegrin and metalloproteinase domain-containing protein 10-like [K06704; EC 3.4.24.81]
- 137269918: type II keratin, basic [K07605]
- 137262285: GTPase KRas [K07827]
- 137286618: Ras-related protein R-Ras2 [K07830]
- 137255871: Ras-related protein M-Ras [K07831]
- 137287489: serine/threonine-protein kinase LATS1/2 [K08791; EC 2.7.11.1]
- 137265604: casein kinase 1, alpha [K08957; EC 2.7.11.1]
- 137286241: transcriptional enhancer factor [K09448]
- 137255613: unconventional myosin-Id-like [K10356]
- 137255689: unconventional myosin-Ic-like [K10356]
- 137277721: unconventional myosin-Ie-like isoform X1 [K10356]
- 137298518: unconventional myosin-Ib-like [K10356]
- 137268654: 14-3-3 protein zeta-like [K16197]
- 137277870: 14-3-3 protein beta\/alpha-like isoform X1 [K16197]
- 137277871: 14-3-3 protein zeta-like [K16197]
- 137272138: protocadherin-11 X-linked-like [K16498]
- 137272139: protocadherin-11 X-linked-like [K16498]
- 137274116: protocadherin-9-like [K16498]
- 137274190: protocadherin-9-like isoform X1 [K16498]
- 137274191: protocadherin gamma-A4-like [K16498]
- 137274192: protocadherin-11 X-linked-like [K16498]
- 137274207: protocadherin beta-9-like [K16498]
- 137274453: protocadherin-11 X-linked-like isoform X1 [K16498]
- 137274457: protocadherin-1-like isoform X1 [K16498]
- 137274458: protocadherin-11 X-linked-like isoform X1 [K16498]
- 137274460: protocadherin-11 X-linked-like isoform X1 [K16498]
- 137274461: protocadherin-9-like isoform X1 [K16498]
- 137274533: protocadherin gamma-A3-like [K16498]
- 137274658: protocadherin beta-3-like [K16498]
- 137274660: protocadherin gamma-B5-like [K16498]
- 137274179: protocadherin Fat 1-like isoform X1 [K16506]
- 137274239: protocadherin Fat 4-like [K16669]
- 137297321: protocadherin Fat 4-like [K16669]
- 137257731: LIM domain-containing protein [K16682]
- 137255664: merlin [K16684]
- 137294265: scaffold protein salvador [K16686]
- 137281865: transcriptional coactivator YAP1 [K16687]
- 137293428: actin-related protein 2 [K17260]
- 137298910: actin-related protein 3 [K18584]
- 137261175: leucine-rich repeat protein SHOC-2-like [K19613]
- 137262250: harmonin [K21877]
- 137284558: Usher syndrome type-1G protein [K21878]
- 137284298: transmembrane channel-like protein 7 isoform X1 [K21988]
- 137285311: transmembrane channel-like protein 7 isoform X1 [K21988]
- 137260917: catenin delta-2 [K23491]
- 137277735: calcium and integrin-binding protein 2 [K23837]
